L-proline biosynthesis in Gemmatimonas aurantiaca T-27

Class: Amino-acid biosynthesis. Proteins placed by automatic annotation (unreviewed entries).

Sub-pathway: L-glutamate 5-semialdehyde from L-glutamate
Step 1 of 2: glutamate 5-kinase (EC 2.7.2.11). Genes: proB (GAU_3257, C1ACS2)
  L-glutamate + ATP = L-glutamyl 5-phosphate + ADP [RHEA:14877]
Step 2 of 2: glutamate-5-semialdehyde dehydrogenase (EC 1.2.1.41). Genes: proA (GAU_3258, C1ACS3)
  L-glutamate 5-semialdehyde + phosphate + NADP(+) = L-glutamyl 5-phosphate + NADPH + H(+) [RHEA:19541]

Sub-pathway: L-proline from L-glutamate 5-semialdehyde
Step 1 of 1: pyrroline-5-carboxylate reductase (EC 1.5.1.2). Genes: proC (GAU_3259, C1ACS4)
  L-proline + NAD(+) = (S)-1-pyrroline-5-carboxylate + NADH + 2 H(+) [RHEA:14105]
  L-proline + NADP(+) = (S)-1-pyrroline-5-carboxylate + NADPH + 2 H(+) [RHEA:14109]

Not placed at a step:
Other members. Genes: rocD (GAU_3903, C1AEL8)
